# Polycomb repressive complex - Lynx rufus (bobcat)
KEGG pathway lruf03083
Organism: Lynx rufus (bobcat) (Eukaryotes > Animals > Mammals > Carnivora)
Projected from a reference pathway through KEGG orthologs, so not all of it need apply to this organism.
Class: Genetic Information Processing > Chromosome

Genes:
SKP1 (124515676): S-phase kinase-associated protein 1 [K03094]
CSNK2B (124528406): casein kinase II subunit beta [K03115]
MAX (124512113): protein max isoform X1 [K04453]
EP300 (124501617): histone acetyltransferase p300 [K04498; EC 2.3.1.48]
CREBBP (124517735): CREB-binding protein isoform X1 [K04498; EC 2.3.1.48]
TFDP1 (124513984): transcription factor Dp-1 isoform X1 [K04683]
HDAC1 (124514885): histone deacetylase 1 isoform X1 [K06067; EC 3.5.1.98]
HDAC2 (124528271): histone deacetylase 2 [K06067; EC 3.5.1.98]
UBE2D1 (124506825): ubiquitin-conjugating enzyme E2 D1 [K06689; EC 2.3.2.23]
UBE2D2 (124516310): ubiquitin-conjugating enzyme E2 D2 [K06689; EC 2.3.2.23]
UBE2D3 (124520505): ubiquitin-conjugating enzyme E2 D3 isoform X1 [K06689; EC 2.3.2.23]
BAP1 (124523914): ubiquitin carboxyl-terminal hydrolase BAP1 isoform X1 [K08588; EC 3.4.19.12]
YY1 (124512524): transcriptional repressor protein YY1 [K09201]
E2F6 (124503592): transcription factor E2F6 isoform X1 [K09390]
FOXK1 (124519289): LOW QUALITY PROTEIN: forkhead box protein K1-like [K09404]
FOXK2 (124522482): forkhead box protein K2 [K09404]
OGT (124521618): UDP-N-acetylglucosamine--peptide N-acetylglucosaminyltransferase 110 kDa subunit isoform X1 [K09667; EC 2.4.1.255]
KDM2A (124505551): lysine-specific demethylase 2A isoform X1 [K10276; EC 1.14.11.27]
KDM2B (124518147): lysine-specific demethylase 2B isoform X1 [K10276; EC 1.14.11.27]
RNF2 (124510160): E3 ubiquitin-protein ligase RING2 [K10695; EC 2.3.2.27]
RING1 (124528847): E3 ubiquitin-protein ligase RING1 [K10695; EC 2.3.2.27]
RBBP4 (124515353): histone-binding protein RBBP4 [K10752]
EZH2 (124524657): histone-lysine N-methyltransferase EZH2 isoform X1 [K11430; EC 2.1.1.356]
CBX2 (124522574): chromobox protein homolog 2-like isoform X1 [K11451]
CBX4 (124522528): E3 SUMO-protein ligase CBX4 [K11452; EC 2.3.2.-]
CBX6 (124501531): chromobox protein homolog 6 [K11453]
CBX7 (124500967): chromobox protein homolog 7 isoform X1 [K11454]
CBX8 (124522529): chromobox protein homolog 8 [K11455]
PHC1 (124501489): LOW QUALITY PROTEIN: polyhomeotic-like protein 1 [K11456]
PHC2 (124515078): polyhomeotic-like protein 2 isoform X1 [K11457]
PHC3 (124527099): polyhomeotic-like protein 3 isoform X1 [K11458]
BMI1 (124501576): polycomb complex protein BMI-1 isoform X1 [K11459]
PCGF2 (124513304): polycomb group RING finger protein 2 isoform X1 [K11460]
SCMH1 (124514487): polycomb protein SCMH1 isoform X1 [K11461]
EED (124505304): polycomb protein EED isoform X1 [K11462]
SUZ12 (124513055): polycomb protein SUZ12 isoform X1 [K11463]
SCML1 (124509388): sex comb on midleg-like protein 1 isoform X1 [K11464]
SCML2 (124509393): sex comb on midleg-like protein 2 [K11465]
PHF1 (124528627): PHD finger protein 1 isoform X1 [K11467]
YAF2 (124501113): YY1-associated factor 2 isoform X1 [K11468]
RYBP (124524293): RING1 and YY1-binding protein [K11469]
PCGF6 (124507115): polycomb group RING finger protein 6 [K11470]
ASXL2 (124503556): putative Polycomb group protein ASXL2 isoform X1 [K11471]
ASXL1 (124503830): polycomb group protein ASXL1-like isoform X1 [K11471]
ASXL3 (124517530): putative Polycomb group protein ASXL3 [K11471]
JARID2 (124528142): protein Jumonji isoform X1 [K11478]
AURKB (124519526): aurora kinase B isoform X1 [K11479; EC 2.7.11.1]
MTF2 (124515595): metal-response element-binding transcription factor 2 isoform X1 [K11485]
PHF19 (124503610): PHD finger protein 19 [K11486]
PCGF1 (124502984): polycomb group RING finger protein 1 isoform X1 [K11487]
PCGF3 (124522632): polycomb group RING finger protein 3 isoform X1 [K11488]
PCGF5 (124506989): polycomb group RING finger protein 5 isoform X1 [K11489]
CBX3 (124524648): chromobox protein homolog 3 isoform X1 [K11586]
124528617: chromobox protein homolog 3-like [K11586]
DCAF7 (124513547): DDB1- and CUL4-associated factor 7 [K11805]
USP7 (124517687): ubiquitin carboxyl-terminal hydrolase 7 [K11838; EC 3.4.19.12]
USP16 (124526122): ubiquitin carboxyl-terminal hydrolase 16 isoform X1 [K11844; EC 3.4.19.12]
TEX10 (124502388): pre-rRNA-processing protein IPI1 [K14827]
WDR5 (124522394): WD repeat-containing protein 5 [K14963]
WDR5B (124526784): WD repeat-containing protein 5B [K14963]
HCFC1 (124525826): host cell factor 1 isoform X1 [K14966]
EZH1 (124522075): histone-lysine N-methyltransferase EZH1 isoform X1 [K17451; EC 2.1.1.356]
AEBP2 (124501696): zinc finger protein AEBP2 isoform X1 [K17452]
AUTS2 (124519380): autism susceptibility gene 2 protein isoform X1 [K23214]
BCOR (124509453): BCL-6 corepressor isoform X1 [K23215]
MBD5 (124515251): methyl-CpG-binding domain protein 5 [K23219]
MGA (124508683): MAX gene-associated protein isoform X1 [K23399]
BCORL1 (124513908): BCL-6 corepressor-like protein 1 isoform X1 [K26199]
FBRS (124517736): autism susceptibility gene 2 protein homolog [K26253]
FBRSL1 (124527803): fibrosin-1-like protein isoform X1 [K26254]
EPOP (124512916): LOW QUALITY PROTEIN: elongin BC and Polycomb repressive complex 2-associated protein-like [K26259]
LCOR (124507025): uncharacterized protein LOC124507025 isoform X1 [K26260]
SFMBT2 (124500991): scm-like with four MBT domains protein 2 isoform X1 [K26269]
SFMBT1 (124524473): scm-like with four MBT domains protein 1 [K26269]
MBD6 (124501139): methyl-CpG-binding domain protein 6 isoform X1 [K26585]
